Selenocysteinyl-tRNA(Sec) biosynthesis in Cellulosimicrobium funkei

Class: Aminoacyl-tRNA biosynthesis. Proteins placed by automatic annotation (unreviewed entries).

Sub-pathway: L-seryl-tRNA(Sec) from L-serine and tRNA(Sec)
Step 1 of 1: serine--tRNA ligase (EC 6.1.1.11). Genes: serS (FB00_06150, A0A0H2KQP3), serS (E1O70_07460, A0A4Y8R4L0)
  tRNA(Sec) + L-serine + ATP = L-seryl-tRNA(Sec) + AMP + diphosphate + H(+) [RHEA:42580]
  tRNA(Ser) + L-serine + ATP = L-seryl-tRNA(Ser) + AMP + diphosphate + H(+) [RHEA:12292]
